Amino sugar and nucleotide sugar metabolism - Gulosibacter sediminis
KEGG pathway gsd00520
Organism: Gulosibacter sediminis (Prokaryotes > Bacteria > Actinomycetota > Gulosibacter)
The steps and any description are KEGG's general ones. This genome's genes are matched to them by orthology.
Class: Metabolism > Glycan biosynthesis and metabolism

UDP-MurNAc biosynthesis, Fru-6P => UDP-MurNAc (module M00995, complete in this genome)
Step 1: D-Fructose 6-phosphate => D-Glucosamine 6-phosphate. L-Glutamine + D-Fructose 6-phosphate <=> L-Glutamate + D-Glucosamine 6-phosphate (R00768, EC 2.6.1.16). Catalysed by glutamine---fructose-6-phosphate transaminase (isomerizing): glmS (M3M28_09630).
Step 2: D-Glucosamine 6-phosphate <=> alpha-D-Glucosamine 1-phosphate. alpha-D-Glucosamine 1-phosphate <=> D-Glucosamine 6-phosphate (R02060, EC 5.4.2.10). Catalysed by phosphoglucosamine mutase: glmM (M3M28_09655).
Step 3: alpha-D-Glucosamine 1-phosphate => N-Acetyl-alpha-D-glucosamine 1-phosphate. Acetyl-CoA + alpha-D-Glucosamine 1-phosphate <=> CoA + N-Acetyl-alpha-D-glucosamine 1-phosphate (R05332, EC 2.3.1.157). Catalysed by bifunctional UDP-N-acetylglucosamine pyrophosphorylase / glucosamine-1-phosphate N-acetyltransferase: glmU (M3M28_04465).
Step 4: N-Acetyl-alpha-D-glucosamine 1-phosphate => UDP-N-acetyl-alpha-D-glucosamine. UTP + N-Acetyl-alpha-D-glucosamine 1-phosphate <=> Diphosphate + UDP-N-acetyl-alpha-D-glucosamine (R00416, EC 2.7.7.23). Catalysed by bifunctional UDP-N-acetylglucosamine pyrophosphorylase / glucosamine-1-phosphate N-acetyltransferase: glmU.
Step 5: UDP-N-acetyl-alpha-D-glucosamine => UDP-N-acetyl-3-(1-carboxyvinyl)-D-glucosamine. Phosphoenolpyruvate + UDP-N-acetyl-alpha-D-glucosamine <=> UDP-N-acetyl-3-(1-carboxyvinyl)-D-glucosamine + Orthophosphate (R00660, EC 2.5.1.7). Catalysed by UDP-N-acetylglucosamine 1-carboxyvinyltransferase: murA (M3M28_02395).
Step 6: UDP-N-acetyl-3-(1-carboxyvinyl)-D-glucosamine => UDP-N-acetylmuramate. UDP-N-acetylmuramate + NAD+ <=> UDP-N-acetyl-3-(1-carboxyvinyl)-D-glucosamine + NADH + H+ (R03191, EC 1.3.1.98). Catalysed by UDP-N-acetylmuramate dehydrogenase: M3M28_10960. Alternatively: UDP-N-acetylmuramate + NADP+ <=> UDP-N-acetyl-3-(1-carboxyvinyl)-D-glucosamine + NADPH + H+ (R03192, EC 1.3.1.98). Catalysed by UDP-N-acetylmuramate dehydrogenase: M3M28_10960.

UDP-Glc biosynthesis, Glc => UDP-Glc (module M00549, complete in this genome)
Step 1: alpha-D-Glucose => alpha-D-Glucose 6-phosphate. ATP + alpha-D-Glucose <=> ADP + alpha-D-Glucose 6-phosphate (R01786, EC 2.7.1.2). Catalysed by glucokinase: M3M28_08540. Alternatively: Polyphosphate + alpha-D-Glucose <=> Polyphosphate + alpha-D-Glucose 6-phosphate (R02189, EC 2.7.1.63). Catalysed by polyphosphate glucokinase: M3M28_06100.
Step 2: alpha-D-Glucose 6-phosphate <=> D-Glucose 1-phosphate. D-Glucose 1-phosphate <=> alpha-D-Glucose 6-phosphate (R00959, EC 5.4.2.2). Catalysed by phosphoglucomutase: pgm (M3M28_11580).
Step 3: D-Glucose 1-phosphate <=> UDP-glucose. UTP + D-Glucose 1-phosphate <=> Diphosphate + UDP-glucose (R00289, EC 2.7.7.9). Catalysed by UTP--glucose-1-phosphate uridylyltransferase: galU (M3M28_03730).

GDP-Man biosynthesis, Fru-6P => GDP-Man (module M01000, complete in this genome)
Step 1: D-Fructose 6-phosphate <=> D-Mannose 6-phosphate. D-Mannose 6-phosphate <=> D-Fructose 6-phosphate (R00772, EC 5.3.1.8). Catalysed by mannose-6-phosphate isomerase: manA (M3M28_10085).
Step 2: D-Mannose 6-phosphate <=> D-Mannose 1-phosphate (R01818, EC 5.4.2.8). Catalysed by phosphomannomutase: M3M28_10050, M3M28_10355.
Step 3: D-Mannose 1-phosphate <=> GDP-mannose. GTP + D-Mannose 1-phosphate <=> Diphosphate + GDP-mannose (R00885, EC 2.7.7.13). Catalysed by mannose-1-phosphate guanylyltransferase: M3M28_10425.

UDP-GlcA/GalA biosynthesis, UDP-Glc => UDP-GlcA => UDP-GalA (module M00999, complete in this genome)
Step 1: UDP-glucose => UDP-glucuronate. UDP-glucose + H2O + 2 NAD+ <=> UDP-glucuronate + 2 NADH + 2 H+ (R00286, EC 1.1.1.22). Catalysed by UDPglucose 6-dehydrogenase: M3M28_10165.
Step 2: UDP-glucuronate <=> UDP-D-galacturonate (R01385, EC 5.1.3.6). Catalysed by UDP-glucuronate 4-epimerase: M3M28_01295.

Further reactions
  alpha-D-Galactose => alpha-D-Galactose 1-phosphate. ATP + alpha-D-Galactose <=> ADP + alpha-D-Galactose 1-phosphate (R01092, EC 2.7.1.6). Catalysed by galactokinase: M3M28_09335.
  UDP-N-acetyl-alpha-D-glucosamine <=> UDP-N-acetyl-D-mannosamine (R00420, EC 5.1.3.14). Catalysed by UDP-N-acetylglucosamine 2-epimerase (non-hydrolysing): wecB (M3M28_01105).
  Chitobiose => N-Acetyl-D-glucosamine. Chitobiose + H2O <=> 2 N-Acetyl-D-glucosamine (R00022, EC 3.2.1.52). Catalysed by hexosaminidase: M3M28_11010.
  alpha-D-Glucose 6-phosphate <=> beta-D-Fructose 6-phosphate (R02740, EC 5.3.1.9). Catalysed by glucose-6-phosphate isomerase: M3M28_06530.
  alpha-D-Glucose 6-phosphate <=> D-Fructose 6-phosphate (R13199, EC 5.3.1.9). Catalysed by glucose-6-phosphate isomerase: M3M28_06530.
  D-Glucose 1-phosphate <=> ADP-glucose. ATP + D-Glucose 1-phosphate <=> Diphosphate + ADP-glucose (R00948, EC 2.7.7.27). Catalysed by glucose-1-phosphate adenylyltransferase: glgC (M3M28_06425).
  UDP-glucose => UDP-6-sulfoquinovose. UDP-glucose + Sulfite <=> UDP-6-sulfoquinovose + H2O (R05775, EC 3.13.1.1). Catalysed by UDP-sulfoquinovose synthase: M3M28_00010.

Other genes on the map
  wecC (M3M28_01070): UDP-N-acetyl-D-mannosamine dehydrogenase [K02472; EC 1.1.1.336]

Modules complete in this genome
  UDP-Glc biosynthesis, Glc => UDP-Glc (M00549)
  UDP-GlcNAc biosynthesis, prokaryotes, Fru-6P => UDP-GlcNAc (M00909)
  UDP-MurNAc biosynthesis, Fru-6P => UDP-MurNAc (M00995)
  UDP-GlcA/GalA biosynthesis, UDP-Glc => UDP-GlcA => UDP-GalA (M00999)
  GDP-Man biosynthesis, Fru-6P => GDP-Man (M01000)
